Organism: Medicago truncatula
Source: MapMan bin assignment (PLAZA 5.0)

Component (2):
Medtr7g100040, Medtr8g010330

Component (1):
Medtr2g006020

Component (1):
Medtr7g099170

MapMan bin: Protein biosynthesis > ribosome biogenesis > large ribosomal subunit (LSU) > LSU processome > pre-60S ribosomal subunit nuclear assembly > PES-BOP1-WDR12 (PeBoW) complex
Identifier: 17.1.2.2.1.10
Parent bin: Protein biosynthesis > ribosome biogenesis > large ribosomal subunit (LSU) > LSU processome > pre-60S ribosomal subunit nuclear assembly
Child terms with annotated genes: Protein biosynthesis > ribosome biogenesis > large ribosomal subunit (LSU) > LSU processome > pre-60S ribosomal subunit nuclear assembly > PES-BOP1-WDR12 (PeBoW) complex > component PES (2); Protein biosynthesis > ribosome biogenesis > large ribosomal subunit (LSU) > LSU processome > pre-60S ribosomal subunit nuclear assembly > PES-BOP1-WDR12 (PeBoW) complex > component BOP1 (1); Protein biosynthesis > ribosome biogenesis > large ribosomal subunit (LSU) > LSU processome > pre-60S ribosomal subunit nuclear assembly > PES-BOP1-WDR12 (PeBoW) complex > component WDR12 (1)
